L-proline degradation into L-glutamate in Streptacidiphilus jiangxiensis

Class: Amino-acid degradation. Proteins placed by automatic annotation (unreviewed entries).

Sub-pathway: L-glutamate from L-proline
Step 1 of 2: proline dehydrogenase (EC 1.5.5.2). Genes: SAMN05414137_104387 (A0A1H7L8G1), SAMN05414137_108255 (A0A1H7Q314)
  L-proline + a quinone = (S)-1-pyrroline-5-carboxylate + a quinol + H(+) [RHEA:23784]
Step 2 of 2: L-glutamate gamma-semialdehyde dehydrogenase (EC 1.2.1.88). Genes: SAMN05414137_104386 (A0A1H7L9W3)
  L-glutamate 5-semialdehyde + NAD(+) + H2O = L-glutamate + NADH + 2 H(+) [RHEA:30235]
